GDP-alpha-D-mannose biosynthesis in Rhodanobacter denitrificans

Class: Nucleotide-sugar biosynthesis. Proteins placed by automatic annotation (unreviewed entries).

Sub-pathway: GDP-alpha-D-mannose from alpha-D-mannose 1-phosphate (GTP route)
Step 1 of 1: mannose-1-phosphate guanylyltransferase (EC 2.7.7.13). Genes: R2APBS1_0570 (M4NB10), DEO45_02240 (A0A368KLD1)
  alpha-D-mannose 1-phosphate + GTP + H(+) = GDP-alpha-D-mannose + diphosphate [RHEA:15229]
